Lipids in Millionella massiliensis Marseille P3215
Subsystem of EMBL GEMs Millionella massiliensis Marseille P3215, a genome-scale metabolic model of Millionella massiliensis Marseille P3215. It holds 5 reactions and 3 genes.
The model file names no subsystems; reactions are grouped by the subsystem or pathway that their identifiers have in BiGG, VMH, KEGG or MetaCyc, so a group may be only a fragment of its pathway.

- Acetyl-CoA + Decanoyl CoA ⇌ 3-Oxododecanoyl-CoA + CoA in the cytosol. Acetyl CoA C acyltransferase  decanoyl CoA (EC 2.3.1.16), no gene assigned.
- Acetyl-CoA + Dodecanoyl CoA n C120CoA ⇌ 3-Oxotetradecanoyl-CoA + CoA in the cytosol. Acetyl CoA C acyltransferase  dodecanoyl CoA, no gene assigned.
- NAD+ + Decanoyl CoA ⇌ Trans-Dec-2-enoyl-CoA + H+ + NADH in the cytosol. Acyl CoA dehydrogenase  decanoyl CoA (EC 1.1.1, 1.3.99.3), encoded by WP_071133818.1.
- NAD+ + Dodecanoyl CoA n C120CoA ⇌ H+ + NADH + Trans Dodec 2 enoyl CoA in the cytosol. Acyl CoA dehydrogenase  dodecanoyl CoA, encoded by WP_071133818.1.
- Acetyl-CoA + 17 H+ + 6 Malonyl-CoA + 12 NADPH → 6 CO2 + 7 CoA + 5 H2O + 12 NADP+ + Tetradecanoate (n-C14:0) in the cytosol. B-ketoacyl synthetase (n-C14:0) (EC 2.3.1.41), encoded by WP_071134842.1 and WP_071135003.1.

Genes: WP_071133818.1, WP_071134842.1, WP_071135003.1